23S rRNA modification in Leifsonia xyli sub cynodontis DSM 46306

Genome GCF_000470775.1 (Actinomycetota); 1 of 12 orthologous groups present.

- RluA, 23S rRNA- or tRNA-specific pseudouridine synthase RluA (COG0564; EC 5.4.99.28;EC 5.4.99.29): O159_RS07365 (WP_021755133.1, 306 aa)
Not found in this genome: RlmE (COG0293), RlmF (COG3129), RlmH (COG1576), RlmJ (COG2961), RlmK (COG1092), RlmL (COG0116), RlmM (COG2933), RlmN (COG0820), RlhA (COG0826), MrnC (COG1939), YhaM (COG3481)
